Acetyl-CoA biosynthesis in Caldibacillus thermoamylovorans

Class: Metabolic intermediate biosynthesis. Proteins placed by automatic annotation (unreviewed entries).

Sub-pathway: acetyl-CoA from acetate
Step 1 of 2: acetate kinase (EC 2.7.2.1). Genes: ackA (BT1A1_2485, A0A090J0Y2)
  acetate + ATP = acetyl phosphate + ADP [RHEA:11352]
